Organism: Homo sapiens
Evidence: text mining, prediction, high-throughput screens or automatic expansion of pathway diagrams; not curated as such by hand

Text-mined or predicted regulation:
Signalling regulators without a cited paper, each acts on [this gene product]: JAK2 [Reactome]
ERF (ETS domain-containing transcription factor ERF) induces transcription of [this gene product] [ExTRI; PMID 15994908]
Transcription factors without a cited paper, each regulates transcription of [this gene product]: CTCF, E2F1, ETS1, PRDM14, STAT1 [PAZAR, DoRothEA confidence D]; FOS [ENCODE-proximal, PAZAR, DoRothEA confidence D]; FOXA1 [JASPAR, PAZAR, DoRothEA confidence C]; IRF3, NFYA [ReMap, DoRothEA confidence D]; NFYB [ENCODE-proximal, ReMap, DoRothEA confidence D]
Phosphorylation at Ser299 by SRC [Reactome]; RAF1 [Reactome]; JAK2 [Reactome]; [this gene product] [Reactome]; BRAF [Reactome]
Phosphorylation at Tyr302 by RAF1 [Reactome]; JAK2 [Reactome]; [this gene product] [Reactome]; BRAF [Reactome]
Phosphorylation at Thr452 by SRC [Reactome]; RAF1 [Reactome]; JAK2 [Reactome]; [this gene product] [Reactome]; BRAF [Reactome]
Phosphorylation at Thr455 by SRC [Reactome]; RAF1 [Reactome]; JAK2 [Reactome]; [this gene product] [Reactome]; BRAF [Reactome]

Target: ARAF
Identifier: P10398
Protein name: Serine/threonine-protein kinase A-Raf